EMBL GEMs Actinopolymorpha cephalotaxi CPCC 202808: Lysine metabolism
Organism: Actinopolymorpha cephalotaxi CPCC 202808
6 reactions and 5 genes.
The model file names no subsystems; reactions are grouped by the subsystem or pathway that their identifiers have in BiGG, VMH, KEGG or MetaCyc, so a group may be only a fragment of its pathway.

reaction | equation | compartment | EC | gene rule | PMID
LYSMO: Lysine oxygenase | L-Lysine + O2 → CO2 + H+ + H2O + 5-Aminopentanamide | cytosol | 1.13.12.2 | - | -
APENTAMAH | H2O + 5-Aminopentanamide → 5-Aminopentanoate + Ammonia | cytosol | 3.5.1.30 | WP_092888005.1 | -
APTNAT: 5-aminopentanoate:2-oxoglutarate aminotransferase | 2-Oxoglutarate + 5-Aminopentanoate ⇌ L-Glutamate + 5-Oxopentanoate | cytosol | 2.6.1.48 | - | -
OXPTNDH: Glutarate-semialdehyde:NAD+ oxidoreductase | H2O + NAD+ + 5-Oxopentanoate → 2 H+ + NADH + Glutarate | cytosol | 1.2.1.20 | WP_092653593.1 or WP_092883261.1 | -
GLCOAS: Glutaryl-CoA synthetase | ATP + CoA + Glutarate → ADP + Phosphate + Glutaryl-CoA | cytosol | 6.2.1.6 | WP_092886462.1 | -
GLUTCOADHc: Glutaryl-CoA dehydrogenase (citosol) | FAD + H+ + Glutaryl-CoA → Crotonoyl-CoA + CO2 + FADH2 | cytosol | 1.3.99.7 | WP_092884392.1 | -

Genes: WP_092888005.1, WP_092886462.1, WP_092884392.1, WP_092653593.1, WP_092883261.1